One subsystem of EMBL GEMs Lactobacillus curieae CCTCC M 2011381, a genome-scale metabolic model of Lactobacillus curieae CCTCC M 2011381: 6 reactions and 3 genes.
The model file names no subsystems; reactions are grouped by the subsystem or pathway that their identifiers have in BiGG, VMH, KEGG or MetaCyc, so a group may be only a fragment of its pathway.

reaction | equation | compartment | EC | gene rule | PMID
Mevalonate kinase  atp | ATP + R Mevalonate -> ADP + H+ + R 5 Phosphomevalonate | cytosol | 2.7.1.36 | WP_035167144.1 | -
Phosphomevalonate kinase | ATP + R 5 Phosphomevalonate -> ADP + R 5 Diphosphomevalonate | cytosol | 2.7.4.2 | WP_035167141.1 | -
Diphosphomevalonate decarboxylase | ATP + R 5 Diphosphomevalonate -> ADP + CO2 + Isopentenyl diphosphate + Phosphate | cytosol | 4.1.1.33 | WP_035167143.1 | -
Mevalonate kinase  ctp | CTP + R Mevalonate -> CDP + H+ + R 5 Phosphomevalonate | cytosol | 2.7.1.36 | WP_035167144.1 | -
Mevalonate kinase  gtp | GTP + R Mevalonate -> GDP + H+ + R 5 Phosphomevalonate | cytosol | 2.7.1.36 | WP_035167144.1 | -
Mevalonate kinase  utp | UTP + R Mevalonate -> H+ + UDP + R 5 Phosphomevalonate | cytosol | 2.7.1.36 | WP_035167144.1 | -

Genes: WP_035167143.1, WP_035167144.1, WP_035167141.1

Subsystem: Sterol Biosynthesis